# ABC transporters - Maribacter hydrothermalis
KEGG pathway mart02010
Organism: Maribacter hydrothermalis (Prokaryotes > Bacteria > Bacteroidota > Maribacter)
The steps and any description are KEGG's general ones. This genome's genes are matched to them by orthology.
Class: Environmental Information Processing > Membrane transport

[Interactions and regulation (reference wiring, genes placed by orthology)]
  Molybdate is linked to BTR34_12550 [modF] (relation type not given).
  Lipoprotein is linked to the complex of BTR34_16700 [lolD] + BTR34_08120 [lolC_E_F]/BTR34_11985 [lolC_E_F] (relation type not given).
  Lipopolysaccharide is linked to the complex of BTR34_13790 [lptB] + BTR34_14060 [lptG] + BTR34_15540 [lptF] (relation type not given).
  Phospholipid is linked to the complex of BTR34_04605 [mlaF] + BTR34_04600 [mlaE] + BTR34_14700 [mlaD] (relation type not given).

[Genes]
  BTR34_12550: ABC transporter [K05776]
  BTR34_14700: ABC transporter substrate-binding protein [K02067]
  BTR34_04600: ABC transporter permease [K02066]
  BTR34_04605: ABC transporter ATP-binding protein [K02065]
  BTR34_08120: ABC transporter permease [K09808]
  BTR34_11985: transmembrane permease [K09808]
  BTR34_16700: lipoprotein ABC transporter ATP-binding protein [K09810; EC 7.6.2.-]
  BTR34_15540: permease [K07091]
  BTR34_14060: hypothetical protein [K11720]
  BTR34_13790: LPS export ABC transporter ATP-binding protein [K06861; EC 7.5.2.5]
  BTR34_01310: ABC transporter permease [K19341]
  BTR34_01315: copper ABC transporter ATP-binding protein [K19340]
  BTR34_06675: cell division protein FtsX [K09811]
  BTR34_12455: phosphonate ABC transporter ATP-binding protein [K09812]
  BTR34_00440: antibiotic ABC transporter ATP-binding protein [K11085; EC 7.5.2.6]
  BTR34_13245: ABC transporter [K18889]
  BTR34_12675: antibiotic ABC transporter ATP-binding protein [K18890]
